# Protein biosynthesis > ribosome biogenesis > ribosome assembly

Organism: Setaria italica
Source: MapMan bin assignment (PLAZA 5.0)

Protein biosynthesis > ribosome biogenesis > ribosome assembly > ribosomal protein arginine N-methyltransferase (PRMT3) (1):
Seita.2G142600

Identifier: 17.1.4
Parent bin: Protein biosynthesis > ribosome biogenesis
Child terms with annotated genes: Protein biosynthesis > ribosome biogenesis > ribosome assembly > ribosomal protein arginine N-methyltransferase (PRMT3) (1)
